Thiamine diphosphate biosynthesis in Polynucleobacter duraquae

Class: Cofactor biosynthesis. Proteins placed by automatic annotation (unreviewed entries).

Sub-pathway: thiamine diphosphate from thiamine phosphate
Step 1 of 1: thiamine-phosphate kinase (EC 2.7.4.16). Genes: thiL (CL55_00002280, A0A0E3ZKE3)
  thiamine phosphate + ATP = thiamine diphosphate + ADP [RHEA:15913]

Not placed at a step:
Member: phosphomethylpyrimidine synthase (EC 4.1.99.17). Genes: thiC (CL55_00010010, A0A0E3V0J2)
  5-amino-1-(5-phospho-beta-D-ribosyl)imidazole + S-adenosyl-L-methionine = 4-amino-2-methyl-5-(phosphooxymethyl)pyrimidine + CO + 5'-deoxyadenosine + formate + L-methionine + 3 H(+) [RHEA:24840]
Member: thiazole synthase (EC 2.8.1.10). Genes: thiG (CL55_00009980, A0A0E3ZM54)
  [ThiS sulfur-carrier protein]-C-terminal-Gly-aminoethanethioate + 2-iminoacetate + 1-deoxy-D-xylulose 5-phosphate = [ThiS sulfur-carrier protein]-C-terminal Gly-Gly + 2-[(2R,5Z)-2-carboxy-4-methylthiazol-5(2H)-ylidene]ethyl phosphate + 2 H2O + H(+) [RHEA:26297]
Other members. Genes: CL55_00009960 (A0A0E3V0J0)
